Organism: Segatella salivae DSM 15606. Proteins placed by automatic annotation (unreviewed entries).

Sub-pathway: UDP from UMP (UMPK route)
Step 1 of 1: UMP kinase (EC 2.7.4.22). Genes: pyrH (HMPREF9420_1105, E6MNN7)
  UMP + ATP = UDP + ADP [RHEA:24400]

Sub-pathway: CTP from UDP
Step 2 of 2: CTP synthase (glutamine hydrolyzing) (EC 6.3.4.2). Genes: pyrG (HMPREF9420_0495, E6MLX8)
  UTP + L-glutamine + ATP + H2O = CTP + L-glutamate + ADP + phosphate + 2 H(+) [RHEA:26426]
  L-glutamine + H2O = L-glutamate + NH4(+) [RHEA:15889]
  UTP + NH4(+) + ATP = CTP + ADP + phosphate + 2 H(+) [RHEA:16597]

Pathway: CTP biosynthesis via de novo pathway (pyrimidine metabolism) in Segatella salivae DSM 15606.
